Lipids in Bacillus kribbensis DSM 17871
Subsystem of EMBL GEMs Bacillus kribbensis DSM 17871, a genome-scale metabolic model of Bacillus kribbensis DSM 17871. It holds 6 reactions and 7 genes.
The model file names no subsystems; reactions are grouped by the subsystem or pathway that their identifiers have in BiGG, VMH, KEGG or MetaCyc, so a group may be only a fragment of its pathway.

- Acetyl-CoA + Decanoyl CoA <-> 3-Oxododecanoyl-CoA + CoA in the cytosol. Acetyl CoA C acyltransferase  decanoyl CoA (EC 2.3.1.16), encoded by WP_026694573.1.
- Acetyl-CoA + Dodecanoyl CoA n C120CoA <-> 3-Oxotetradecanoyl-CoA + CoA in the cytosol. Acetyl CoA C acyltransferase  dodecanoyl CoA, encoded by WP_026694573.1.
- O2 + 2 2-Methylbutanoyl-CoA -> 2 H2O + 2 Trans-2-Methylbut-2-enoyl-CoA in the cytosol. Acyl CoA dehydrogenase  2 methylbutnoyl CoA (EC 1.3.99.2), encoded by WP_026694574.1 or WP_026695757.1 or WP_026695785.1.
- NAD+ + Decanoyl CoA <-> Trans-Dec-2-enoyl-CoA + H+ + NADH in the cytosol. Acyl CoA dehydrogenase  decanoyl CoA (EC 1.1.1, 1.3.99.3), encoded by WP_026695967.1 or WP_026695968.1.
- NAD+ + Dodecanoyl CoA n C120CoA <-> H+ + NADH + Trans Dodec 2 enoyl CoA in the cytosol. Acyl CoA dehydrogenase  dodecanoyl CoA, encoded by WP_026695967.1 or WP_026695968.1.
- NAD+ + 3-Hydroxy-2-methylpropanoate -> H+ + NADH + S Methylmalonate semialdehyde in the cytosol. 3 hydroxyacyl CoA dehydrogenase, encoded by WP_026694572.1.

Genes: WP_026694573.1, WP_026694574.1, WP_026695757.1, WP_026695785.1, WP_026695967.1, WP_026695968.1, WP_026694572.1